Organism: Physcomitrium patens
Source: MapMan bin assignment (PLAZA 5.0)

Squalene synthase (3):
LOC112280540, Pp3c4_2410, LOC112282546

Squalene epoxidase (1):
LOC112296106

Synthase (1):
LOC112295262

MapMan bin: Secondary metabolism > terpenoids > cycloartenol biosynthesis
Identifier: 9.1.5
Parent bin: Secondary metabolism > terpenoids
Child terms with annotated genes: Secondary metabolism > terpenoids > cycloartenol biosynthesis > squalene synthase (3); Secondary metabolism > terpenoids > cycloartenol biosynthesis > squalene epoxidase (1); Secondary metabolism > terpenoids > cycloartenol biosynthesis > cycloartenol synthase (1)
